Thiamine diphosphate biosynthesis in Hoylesella buccalis ATCC 35310

Class: Cofactor biosynthesis. Proteins placed by automatic annotation (unreviewed entries).

Sub-pathway: thiamine diphosphate from thiamine phosphate
Step 1 of 1: thiamine-phosphate kinase (EC 2.7.4.16). Genes: thiL (HMPREF0650_1058, D1W365)
  thiamine phosphate + ATP = thiamine diphosphate + ADP [RHEA:15913]
